UDP-α-D-galacturonate biosynthesis I (from UDP-D-glucuronate)

Organism: Oryza nivara
Source: OnivaraCyc enzyme list, placed on PMN pathways by enzyme name (computationally predicted pathway/genome database)

Reactions in order:
1. UDP-α-D-glucuronate => UDP-α-D-galacturonate (EC 5.1.3.6; UDP-GLUCURONATE-4-EPIMERASE-RXN)
   enzyme: UDP-glucuronate 4-epimerase, encoded by ONIVA06G15300, ONIVA09G16640, ONIVA08G24090, ONIVA03G11220, ONIVA02G37630

Genes (5): ONIVA06G15300, ONIVA09G16640, ONIVA08G24090, ONIVA03G11220, ONIVA02G37630

Identifier: PWY-4861
Synonyms: UDP-galacturonic acid biosynthesis; UDP-GalA biosynthesis; UDP-D-galacturonate biosynthesis I (from UDP-D-glucuronate)
Pathway class: UDP-sugar Biosynthesis
Part of: UDP-sugars interconversion
Evidence in the reference record: computational

Summary (from the reference record of this pathway):
General Information: Galacturonate (GalA) is a major sugar residue of plant polysaccharides and a minor component of some plant arabinogalactan proteins [PMID 8727785]. GalA is also found in various cell-surface polysaccharides of different Gram-negative and Gram-positive bacteria (for review, see [PMID 15563616]). The incorporation of GalA into those polysaccharides is performed by transfer of the GalA residue from its activated nucleotide-sugar form: UDP-α-D-galacturonate (UDP-GalA). This nucleotide sugar is formed through the conversion of UDP-α-D-glucuronate (UDP-GlcA) to UDP-GalA by a nucleotide-sugar 4-epimerase. For some plants, the UDP-α-D-glucuronate biosynthesis (from myo-inositol) leading to the formation of UDP-GlcA from myo-inositol was shown to be a major source of UDP-GalA. However, myo-inositol is not always a quantitatively important source of carbon for cell wall uronide and pentose units.
